Peptidoglycan biosynthesis in Streptomyces himalayensis subsp. aureolus

Class: Cell wall biogenesis. Proteins placed by automatic annotation (unreviewed entries).

Member: D-alanine--D-alanine ligase (EC 6.3.2.4). Genes: ddl (H1V43_27425, A0A7W2HIF3)
  2 D-alanine + ATP = D-alanyl-D-alanine + ADP + phosphate + H(+) [RHEA:11224]
Member: UDP-N-acetylmuramate dehydrogenase (EC 1.3.1.98). Genes: murB (H1V43_08165, A0A7W2HEZ0)
  UDP-N-acetyl-alpha-D-muramate + NADP(+) = UDP-N-acetyl-3-O-(1-carboxyvinyl)-alpha-D-glucosamine + NADPH + H(+) [RHEA:12248]
Member: UDP-N-acetylmuramoyl-L-alanine--D-glutamate ligase (EC 6.3.2.9). Genes: murD (H1V43_01770, A0A7W2CW27)
  UDP-N-acetyl-alpha-D-muramoyl-L-alanine + D-glutamate + ATP = UDP-N-acetyl-alpha-D-muramoyl-L-alanyl-D-glutamate + ADP + phosphate + H(+) [RHEA:16429]
Member: UDP-N-acetylglucosamine 1-carboxyvinyltransferase (EC 2.5.1.7). Genes: murA (H1V43_03010, A0A7W2HDX8)
  phosphoenolpyruvate + UDP-N-acetyl-alpha-D-glucosamine = UDP-N-acetyl-3-O-(1-carboxyvinyl)-alpha-D-glucosamine + phosphate [RHEA:18681]
Member: UDP-N-acetylmuramate--L-alanine ligase (EC 6.3.2.8). Genes: murC (H1V43_09160, A0A7W2CZ55)
  UDP-N-acetyl-alpha-D-muramate + L-alanine + ATP = UDP-N-acetyl-alpha-D-muramoyl-L-alanine + ADP + phosphate + H(+) [RHEA:23372]
Member: UDP-N-acetylmuramoyl-L-alanyl-D-glutamate--2,6-diaminopimelate ligase (EC 6.3.2.13). Genes: murE (H1V43_01785, A0A7W2CW06)
  UDP-N-acetyl-alpha-D-muramoyl-L-alanyl-D-glutamate + meso-2,6-diaminopimelate + ATP = UDP-N-acetyl-alpha-D-muramoyl-L-alanyl-gamma-D-glutamyl-meso-2,6-diaminopimelate + ADP + phosphate + H(+) [RHEA:23676]
Member: UDP-N-acetylmuramoyl-tripeptide--D-alanyl-D-alanine ligase (EC 6.3.2.10). Genes: murF (H1V43_01780, A0A7W2CWE1)
  D-alanyl-D-alanine + UDP-N-acetyl-alpha-D-muramoyl-L-alanyl-gamma-D-glutamyl-meso-2,6-diaminopimelate + ATP = UDP-N-acetyl-alpha-D-muramoyl-L-alanyl-gamma-D-glutamyl-meso-2,6-diaminopimeloyl-D-alanyl-D-alanine + ADP + phosphate + H(+) [RHEA:28374]
Member: phospho-N-acetylmuramoyl-pentapeptide-transferase (EC 2.7.8.13). Genes: mraY (H1V43_01775, A0A7W2CWE0)
  UDP-N-acetyl-alpha-D-muramoyl-L-alanyl-gamma-D-glutamyl-meso-2,6-diaminopimeloyl-D-alanyl-D-alanine + di-trans,octa-cis-undecaprenyl phosphate = di-trans,octa-cis-undecaprenyl diphospho-N-acetyl-alpha-D-muramoyl-L-alanyl-D-glutamyl-meso-2,6-diaminopimeloyl-D-alanyl-D-alanine + UMP [RHEA:28386]
Member: undecaprenyldiphospho-muramoylpentapeptide beta-N-acetylglucosaminyltransferase (EC 2.4.1.227). Genes: murG (H1V43_01760, A0A7W2CWA2)
  di-trans,octa-cis-undecaprenyl diphospho-N-acetyl-alpha-D-muramoyl-L-alanyl-D-glutamyl-meso-2,6-diaminopimeloyl-D-alanyl-D-alanine + UDP-N-acetyl-alpha-D-glucosamine = di-trans,octa-cis-undecaprenyl diphospho-[N-acetyl-alpha-D-glucosaminyl-(1->4)]-N-acetyl-alpha-D-muramoyl-L-alanyl-D-glutamyl-meso-2,6-diaminopimeloyl-D-alanyl-D-alanine + UDP + H(+) [RHEA:31227]
Member: lipid II isoglutaminyl synthase (glutamine-hydrolyzing) (EC 6.3.5.13); glutaminase (EC 3.5.1.2). Genes: gatD (H1V43_28620, A0A7W2HIW6)
  beta-D-GlcNAc-(1->4)-Mur2Ac(oyl-L-Ala-gamma-D-Glu-L-Lys-D-Ala-D-Ala)-di-trans,octa-cis-undecaprenyl diphosphate + L-glutamine + ATP + H2O = beta-D-GlcNAc-(1->4)-Mur2Ac(oyl-L-Ala-D-isoglutaminyl-L-Lys-D-Ala-D-Ala)-di-trans,octa-cis-undecaprenyl diphosphate + L-glutamate + ADP + phosphate + H(+) [RHEA:57928]
  L-glutamine + H2O = L-glutamate + NH4(+) [RHEA:15889]
Member: lipid II isoglutaminyl synthase (glutamine-hydrolyzing) (EC 6.3.5.13). Genes: murT (H1V43_28625, A0A7W2HIN4)
  beta-D-GlcNAc-(1->4)-Mur2Ac(oyl-L-Ala-gamma-D-Glu-L-Lys-D-Ala-D-Ala)-di-trans,octa-cis-undecaprenyl diphosphate + L-glutamine + ATP + H2O = beta-D-GlcNAc-(1->4)-Mur2Ac(oyl-L-Ala-D-isoglutaminyl-L-Lys-D-Ala-D-Ala)-di-trans,octa-cis-undecaprenyl diphosphate + L-glutamate + ADP + phosphate + H(+) [RHEA:57928]
  beta-D-GlcNAc-(1->4)-Mur2Ac(oyl-L-Ala-gamma-D-O-P-Glu-L-Lys-D-Ala-D-Ala)-di-trans,octa-cis-undecaprenyl diphosphate + NH4(+) = beta-D-GlcNAc-(1->4)-Mur2Ac(oyl-L-Ala-D-isoglutaminyl-L-Lys-D-Ala-D-Ala)-di-trans,octa-cis-undecaprenyl diphosphate + phosphate + H(+) [RHEA:57932]
  beta-D-GlcNAc-(1->4)-Mur2Ac(oyl-L-Ala-gamma-D-Glu-L-Lys-D-Ala-D-Ala)-di-trans,octa-cis-undecaprenyl diphosphate + ATP = beta-D-GlcNAc-(1->4)-Mur2Ac(oyl-L-Ala-gamma-D-O-P-Glu-L-Lys-D-Ala-D-Ala)-di-trans,octa-cis-undecaprenyl diphosphate + ADP [RHEA:59488]
Other members. Genes: H1V43_02120 (A0A7W2CW35), H1V43_07570 (A0A7W2CY29), H1V43_07965 (A0A7W2CYC3), H1V43_15135 (A0A7W2D101), H1V43_15140 (A0A7W2D113), H1V43_39200 (A0A7W2D9Q1)
